Ribosome - Ornithodoros turicata (relapsing fever tick)
KEGG pathway oti03010
Organism: Ornithodoros turicata (relapsing fever tick) (Eukaryotes > Animals > other Arthropods > Chelicerates)
Projected from a reference pathway through KEGG orthologs, so not all of it need apply to this organism.
Only part of this genome's gene assignments is listed here.
Class: Genetic Information Processing > Translation

## Genes
  135376494: small subunit 18S ribosomal RNA [K01979]
  RpL10Ab (135401467): large subunit ribosomal protein L10Ae [K02865]
  RpL10 (135392006): large subunit ribosomal protein L10e [K02866]
  RpL11 (135388206): large subunit ribosomal protein L11e [K02868]
  RpL12 (135391158): large subunit ribosomal protein L12e [K02870]
  RpL13A (135387791): large subunit ribosomal protein L13Ae [K02872]
  RpL13 (135377820): large subunit ribosomal protein L13e [K02873]
  RpL15 (135390695): large subunit ribosomal protein L15e [K02877]
  RpL18A (135400778): large subunit ribosomal protein L18Ae [K02882]
  RpL18 (135392172): large subunit ribosomal protein L18e [K02883]
  RpL19 (135393834): large subunit ribosomal protein L19e [K02885]
  RpL21 (135394901): large subunit ribosomal protein L21e [K02889]
  RpL23A (135400758): large subunit ribosomal protein L23Ae [K02893]
  RpL23 (135386021): large subunit ribosomal protein L23e [K02894]
  RpL26 (135377312): large subunit ribosomal protein L26e [K02898]
  RpL27A (135393908): large subunit ribosomal protein L27Ae [K02900]
  RpL30 (135393823): large subunit ribosomal protein L30e [K02908]
  RpL31 (135394903): large subunit ribosomal protein L31e [K02910]
  RpL32 (135391167): large subunit ribosomal protein L32e [K02912]
  RpL35 (135368288): large subunit ribosomal protein L35e [K02918]
  RpL36 (135389105): large subunit ribosomal protein L36e [K02920]
  RpL37A (135367019): large subunit ribosomal protein L37Ae [K02921]
  RpL37a (135390785): large subunit ribosomal protein L37e [K02922]
  135375139: large ribosomal subunit protein eL8-like [K02936]
  RpL7 (135394371): large subunit ribosomal protein L7e [K02937]
  RpL8 (135366959): large subunit ribosomal protein L8e [K02938]
  RpL9 (135394987): large subunit ribosomal protein L9e [K02940]
  RpLP0 (135393857): large subunit ribosomal protein LP0 [K02941]
  RpLP1 (135401075): large subunit ribosomal protein LP1 [K02942]
  RpLP2 (135371162): large subunit ribosomal protein LP2 [K02943]
  135395118: small subunit ribosomal protein S10e [K02947]
  RpS11 (135391724): small subunit ribosomal protein S11e [K02949]
  RpS12 (135398973): small subunit ribosomal protein S12e [K02951]
  RpS13 (135388586): small subunit ribosomal protein S13e [K02953]
  135392049: small subunit ribosomal protein S15Ae [K02957]
  RpS15 (135388799): small subunit ribosomal protein S15e [K02958]
  RpS16 (135395137): small subunit ribosomal protein S16e [K02960]
  RpS17 (135388844): small subunit ribosomal protein S17e [K02962]
  RpS18 (135374449): small subunit ribosomal protein S18e [K02964]
  135386104: small subunit ribosomal protein S19e [K02966]
  RpS20 (135398745): small subunit ribosomal protein S20e [K02969]
  mRpS21 (135390894): small subunit ribosomal protein S21 [K02970]
  RpS21 (135398992): small subunit ribosomal protein S21e [K02971]
  RpS23 (135399600): small subunit ribosomal protein S23e [K02973]
  RpS24 (135368337): small subunit ribosomal protein S24e [K02974]
  RpS26 (135387573): small subunit ribosomal protein S26e [K02976]
  RpS27 (135385980): small subunit ribosomal protein S27e [K02978]
  RpS3A (135394602): small subunit ribosomal protein S3Ae [K02984]
  RpS4 (135400757): small subunit ribosomal protein S4e [K02987]
  135369040: small subunit ribosomal protein S5e [K02989]
  RpS6 (135370005): small subunit ribosomal protein S6e [K02991]
  RpS7 (135398847): small subunit ribosomal protein S7e [K02993]
  RpS8 (135394339): small subunit ribosomal protein S8e [K02995]
  RpS9 (135393543): small subunit ribosomal protein S9e [K02997]
  135368182: small ribosomal subunit protein RACK1-like [K14753]
  135375141: small ribosomal subunit protein RACK1-like [K14753]
  mRpS25 (135388569): small subunit ribosomal protein S25 [K17404]
  EFH01_mgr01 (38339216): mitochondrial 12S ribosomal RNA [K26191]
